O-Antigen nucleotide sugar biosynthesis - Histophilus somni 2336
KEGG pathway hsm00541
Organism: Histophilus somni 2336 (Prokaryotes > Bacteria > other Gammaproteobacteria > Histophilus)
The steps and any description are KEGG's general ones. This genome's genes are matched to them by orthology.
Class: Metabolism > Glycan biosynthesis and metabolism

[Reactions]
- dTDP-glucose => dTDP-4-oxo-6-deoxy-D-glucose. dTDP-glucose <=> dTDP-4-oxo-6-deoxy-D-glucose + H2O (R06513, EC 4.2.1.46). Catalysed by dTDP-glucose 4,6-dehydratase: HSM_1118.
- D-Glucose 1-phosphate <=> UDP-glucose. UTP + D-Glucose 1-phosphate <=> Diphosphate + UDP-glucose (R00289, EC 2.7.7.9). Catalysed by UTP--glucose-1-phosphate uridylyltransferase: HSM_1063.
- N-Acetyl-alpha-D-glucosamine 1-phosphate => UDP-N-acetyl-alpha-D-glucosamine. UTP + N-Acetyl-alpha-D-glucosamine 1-phosphate <=> Diphosphate + UDP-N-acetyl-alpha-D-glucosamine (R00416, EC 2.7.7.23). Catalysed by bifunctional UDP-N-acetylglucosamine pyrophosphorylase / glucosamine-1-phosphate N-acetyltransferase: HSM_0204.

[Other genes on the map]
- HSM_1256: UDP-glucose 4-epimerase [K01784; EC 5.1.3.2]
- HSM_0956: mannose-6-phosphate isomerase, class I [K01809; EC 5.3.1.8]
- HSM_1062: Phosphomannomutase [K01840; EC 5.4.2.8]
- HSM_1832: phosphoglucomutase/phosphomannomutase alpha/beta/alpha domain I [K01840; EC 5.4.2.8]

[Modules complete in this genome]
- CMP-KDO biosynthesis, ribulose-5P => CMP-KDO (M00063)
- ADP-LDmanHep biosynthesis, sedoheptulose-7P => ADP-LDmanHep (M00064)
